A KEGG organism pathway
Organism: Clostridium tagluense (Prokaryotes > Bacteria > Clostridia > Clostridium)
Genes are placed on KEGG's reference pathway by orthology. The organism may not use every step.

Reaction sequence 1 (genes listed for only part of it):
Step 1: D-Glyceraldehyde 3-phosphate + Pyruvate <=> 1-Deoxy-D-xylulose 5-phosphate. Pyruvate + D-Glyceraldehyde 3-phosphate <=> 1-Deoxy-D-xylulose 5-phosphate + CO2 (R05636, EC 2.2.1.7). Catalysed by 1-deoxy-D-xylulose-5-phosphate synthase: dxs (LL095_14680).
Step 2: 1-Deoxy-D-xylulose 5-phosphate => 2-C-Methyl-D-erythritol 4-phosphate. 2-C-Methyl-D-erythritol 4-phosphate + NADP+ <=> 1-Deoxy-D-xylulose 5-phosphate + NADPH + H+ (R05688, EC 1.1.1.267). Catalysed by 1-deoxy-D-xylulose-5-phosphate reductoisomerase: dxr (LL095_14230).
Step 3: 2-C-Methyl-D-erythritol 4-phosphate => 4-(Cytidine 5'-diphospho)-2-C-methyl-D-erythritol. 2-C-Methyl-D-erythritol 4-phosphate + CTP <=> 4-(Cytidine 5'-diphospho)-2-C-methyl-D-erythritol + Diphosphate (R05633, EC 2.7.7.60). Catalysed by 2-C-methyl-D-erythritol 4-phosphate cytidylyltransferase: ispD (LL095_21055).
Step 4: 4-(Cytidine 5'-diphospho)-2-C-methyl-D-erythritol => 2-Phospho-4-(cytidine 5'-diphospho)-2-C-methyl-D-erythritol. 4-(Cytidine 5'-diphospho)-2-C-methyl-D-erythritol + ATP <=> 2-Phospho-4-(cytidine 5'-diphospho)-2-C-methyl-D-erythritol + ADP (R05634, EC 2.7.1.148). Catalysed by 4-diphosphocytidyl-2-C-methyl-D-erythritol kinase: ispE (LL095_00705).
Step 5: 2-Phospho-4-(cytidine 5'-diphospho)-2-C-methyl-D-erythritol => 2-C-Methyl-D-erythritol 2,4-cyclodiphosphate. 2-Phospho-4-(cytidine 5'-diphospho)-2-C-methyl-D-erythritol <=> 2-C-Methyl-D-erythritol 2,4-cyclodiphosphate + CMP (R05637, EC 4.6.1.12). Catalysed by 2-C-methyl-D-erythritol 2,4-cyclodiphosphate synthase: ispF (LL095_00150).
Step 6: 2-C-Methyl-D-erythritol 2,4-cyclodiphosphate => 1-Hydroxy-2-methyl-2-butenyl 4-diphosphate. 2-C-Methyl-D-erythritol 2,4-cyclodiphosphate + 2 Reduced ferredoxin <=> 1-Hydroxy-2-methyl-2-butenyl 4-diphosphate + H2O + 2 Oxidized ferredoxin (R08689, EC 1.17.7.1). Catalysed by (E)-4-hydroxy-3-methylbut-2-enyl-diphosphate synthase: ispG (LL095_14220), ispG (LL095_23440). Alternatively: 1-Hydroxy-2-methyl-2-butenyl 4-diphosphate + H2O + Oxidized flavodoxin <=> 2-C-Methyl-D-erythritol 2,4-cyclodiphosphate + Reduced flavodoxin (R10859, EC 1.17.7.3). Catalysed by (E)-4-hydroxy-3-methylbut-2-enyl-diphosphate synthase: ispG.
Step 7: 1-Hydroxy-2-methyl-2-butenyl 4-diphosphate => Isopentenyl diphosphate. Reaction R05884. No gene is listed for this step.
Step 8: Isopentenyl diphosphate <=> Dimethylallyl diphosphate. Reaction R01123. No gene is listed for this step.

Reaction sequence 2:
Step 1: Dimethylallyl diphosphate + Isopentenyl diphosphate => Geranyl diphosphate. Dimethylallyl diphosphate + Isopentenyl diphosphate <=> Diphosphate + Geranyl diphosphate (R01658, EC 2.5.1.1). Catalysed by geranylgeranyl diphosphate synthase, type II: LL095_14685.
Step 2: Geranyl diphosphate + Isopentenyl diphosphate => trans,trans-Farnesyl diphosphate. Geranyl diphosphate + Isopentenyl diphosphate <=> Diphosphate + trans,trans-Farnesyl diphosphate (R02003, EC 2.5.1.10). Catalysed by geranylgeranyl diphosphate synthase, type II: LL095_14685.
Step 3: trans,trans-Farnesyl diphosphate + Isopentenyl diphosphate => Geranylgeranyl diphosphate. trans,trans-Farnesyl diphosphate + Isopentenyl diphosphate <=> Diphosphate + Geranylgeranyl diphosphate (R02061, EC 2.5.1.29). Catalysed by geranylgeranyl diphosphate synthase, type II: LL095_14685.

Further reactions:
- Acetyl-CoA <=> Acetoacetyl-CoA. 2 Acetyl-CoA <=> CoA + Acetoacetyl-CoA (R00238, EC 2.3.1.9). Catalysed by acetyl-CoA C-acetyltransferase: LL095_02595.
- trans-Anhydromevalonate 5-phosphate => Isopentenyl phosphate. trans-Anhydromevalonate 5-phosphate <=> Isopentenyl phosphate + CO2 (R12895, EC 4.1.1.126). Catalysed by flavin prenyltransferase: LL095_12940.
- trans,trans-Farnesyl diphosphate => di-trans,poly-cis-Undecaprenyl diphosphate. trans,trans-Farnesyl diphosphate + 8 Isopentenyl diphosphate <=> di-trans,poly-cis-Undecaprenyl diphosphate + 8 Diphosphate (R06447, EC 2.5.1.31). Catalysed by undecaprenyl diphosphate synthase: LL095_14240, LL095_22270.

Compounds on the reference map, across all species:
Pyruvate; Acetyl-CoA; D-Glyceraldehyde 3-phosphate; Isopentenyl diphosphate; Dimethylallyl diphosphate; Acetoacetyl-CoA; Geranyl diphosphate; Geranylgeranyl diphosphate; (S)-3-Hydroxy-3-methylglutaryl-CoA; (R)-Mevalonate; trans,trans-Farnesyl diphosphate; (R)-5-Phosphomevalonate; (2E,6E)-Farnesol; (R)-5-Diphosphomevalonate; all-trans-Hexaprenyl diphosphate; cis-1,4-Polyisoprene; 2-trans,6-trans-Farnesal; all-trans-Nonaprenyl diphosphate; all-trans-Octaprenyl diphosphate; all-trans-Heptaprenyl diphosphate; Protein C-terminal S-farnesyl-L-cysteine; di-trans,poly-cis-Undecaprenyl diphosphate; Protein C-terminal S-farnesyl-L-cysteine methyl ester; Phytyl diphosphate; ditrans,polycis-Polyprenyl diphosphate; Polyprenol; 2-C-Methyl-D-erythritol 4-phosphate; 4-(Cytidine 5'-diphospho)-2-C-methyl-D-erythritol; 2-Phospho-4-(cytidine 5'-diphospho)-2-C-methyl-D-erythritol; 1-Deoxy-D-xylulose 5-phosphate; 2-C-Methyl-D-erythritol 2,4-cyclodiphosphate; 1-Hydroxy-2-methyl-2-butenyl 4-diphosphate; Isoprene; 2-cis,6-trans-Farnesyl diphosphate; all-trans-Decaprenyl diphosphate; trans,octacis-Decaprenyl diphosphate; Farnesylcysteine; 2-cis,6-cis-Farnesyl diphosphate; tritrans,heptacis-Undecaprenyl diphosphate; trans,polycis-Polyprenyl diphosphate; S-Farnesyl protein; trans,trans-Farnesyl phosphate; Isopentenyl phosphate; (R)-Mevalonate 3-phosphate; (R)-Mevalonate 3,5-bisphosphate; trans-Anhydromevalonate 5-phosphate

This pathway is Terpenoid backbone biosynthesis - Clostridium tagluense.
KEGG pathway ctag00900
Class: Metabolism > Metabolism of terpenoids and polyketides

Terpenoids, also known as isoprenoids, are a large class of natural products consisting of isoprene (C5) units. There are two biosynthetic pathways, the mevalonate pathway and the non-mevalonate pathway or the MEP/DOXP pathway, for the terpenoid building blocks: isopentenyl diphosphate (IPP) and dimethylallyl diphosphate (DMAPP). The action of prenyltransferases then generates higher-order building blocks: geranyl diphosphate (GPP), farsenyl diphosphate (FPP), and geranylgeranyl diphosphate (GGPP), which are the precursors of monoterpenoids (C10), sesquiterpenoids (C15), and diterpenoids (C20), respectively. Condensation of these building blocks gives rise to the precursors of sterols (C30) and carotenoids (C40). The MEP/DOXP pathway is absent in higher animals and fungi, but in green plants the MEP/DOXP and mevalonate pathways co-exist in separate cellular compartments. The MEP/DOXP pathway, operating in the plastids, is responsible for the formation of essential oil monoterpenes and linalyl acetate, some sesquiterpenes, diterpenes, and carotenoids and phytol. The mevalonate pathway, operating in the cytosol, gives rise to triterpenes, sterols, and most sesquiterpenes.

Related pathways:
- Glycolysis / Gluconeogenesis; Ubiquinone and other terpenoid-quinone biosynthesis; Cysteine and methionine metabolism
